# Cell cycle organisation > mitosis and meiosis > sister chromatid separation > cohesin regulator complex > component SMC3/TTN7

Organism: Medicago truncatula
Source: MapMan bin assignment (PLAZA 5.0)

Genes assigned to this bin (3):
- Medtr1g051825
- Medtr3g110055
- Medtr3g110058

Identifier: 13.3.4.1.2
Parent bin: Cell cycle organisation > mitosis and meiosis > sister chromatid separation > cohesin regulator complex
